Pathway: Glycerophospholipid metabolism - Francisella opportunistica
KEGG pathway foo00564
Organism: Francisella opportunistica (Prokaryotes > Bacteria > other Gammaproteobacteria > Francisella)
Genes are placed on KEGG's reference pathway by orthology. The organism may not use every step.
Class: Metabolism > Lipid metabolism

## Phosphatidylethanolamine (PE) biosynthesis, PA => PS => PE (module M00093, complete in this genome)
1. Phosphatidate => CDP-diacylglycerol. CTP + Phosphatidate <=> Diphosphate + CDP-diacylglycerol (R01799, EC 2.7.7.41). Catalysed by phosphatidate cytidylyltransferase: CGC45_01050.
2. CDP-diacylglycerol => Phosphatidylserine. CDP-diacylglycerol + L-Serine <=> CMP + Phosphatidylserine (R01800, EC 2.7.8.8). Catalysed by CDP-diacylglycerol---serine O-phosphatidyltransferase: CGC45_07195.
3. Phosphatidylserine => Phosphatidylethanolamine. Phosphatidylserine <=> Phosphatidylethanolamine + CO2 (R02055, EC 4.1.1.65). Catalysed by phosphatidylserine decarboxylase: psd (CGC45_06610).

## Further reactions
* sn-Glycero-3-phosphocholine => sn-Glycerol 3-phosphate + Choline. sn-Glycero-3-phosphocholine + H2O <=> Choline + sn-Glycerol 3-phosphate (R01030, EC 3.1.4.46). Catalysed by glycerophosphoryl diester phosphodiesterase: CGC45_06685, CGC45_06015, CGC45_05675.
* sn-Glycerol 3-phosphate <=> Glycerone phosphate. sn-Glycerol 3-phosphate + NAD+ <=> Glycerone phosphate + NADH + H+ (R00842, EC 1.1.1.94). Catalysed by glycerol-3-phosphate dehydrogenase (NAD(P)+): CGC45_07040.
* 1-Acyl-sn-glycerol 3-phosphate => Phosphatidate. Phosphatidate + CoA <=> 1-Acyl-sn-glycerol 3-phosphate + Acyl-CoA (R02241, EC 2.3.1.51). Catalysed by 1-acyl-sn-glycerol-3-phosphate acyltransferase: CGC45_08815, CGC45_08820.
* sn-Glycerol 3-phosphate <=> Glycerone phosphate. sn-Glycerol 3-phosphate + NADP+ <=> Glycerone phosphate + NADPH + H+ (R00844, EC 1.1.1.94). Catalysed by glycerol-3-phosphate dehydrogenase (NAD(P)+): CGC45_07040.
* sn-Glycerol 3-phosphate <=> Glycerone phosphate. sn-Glycerol 3-phosphate + FAD <=> Glycerone phosphate + FADH2 (R00848, EC 1.1.5.3). Catalysed by glycerol-3-phosphate dehydrogenase: CGC45_07860.
* sn-Glycerol 3-phosphate => 1-Acyl-sn-glycerol 3-phosphate. Acyl phosphate + sn-Glycerol 3-phosphate <=> 1-Acyl-sn-glycerol 3-phosphate + Orthophosphate (R12241, EC 2.3.1.275). Catalysed by acyl phosphate:glycerol-3-phosphate acyltransferase: plsY (CGC45_05635).
* sn-Glycero-3-phosphoethanolamine => Ethanolamine + sn-Glycerol 3-phosphate. sn-Glycero-3-phosphoethanolamine + H2O <=> Ethanolamine + sn-Glycerol 3-phosphate (R01470, EC 3.1.4.46). Catalysed by glycerophosphoryl diester phosphodiesterase: CGC45_06685, CGC45_06015, CGC45_05675.
* CDP-diacylglycerol => Phosphatidylglycerophosphate. CDP-diacylglycerol + sn-Glycerol 3-phosphate <=> CMP + Phosphatidylglycerophosphate (R01801, EC 2.7.8.5). Catalysed by CDP-diacylglycerol---glycerol-3-phosphate 3-phosphatidyltransferase: pgsA (CGC45_01060).
* Phosphatidylglycerol => Cardiolipin. 2 Phosphatidylglycerol <=> Cardiolipin + Glycerol (R07390, EC 2.7.8.-). Catalysed by cardiolipin synthase A/B: cls (CGC45_04080), cls (CGC45_04085).
* CDP-diacylglycerol => Phosphatidylcholine. CDP-diacylglycerol + Choline <=> CMP + Phosphatidylcholine (R05794, EC 2.7.8.24). Catalysed by phosphatidylcholine synthase: CGC45_01575.

## Modules complete in this genome
* Phosphatidylethanolamine (PE) biosynthesis, PA => PS => PE (M00093)
